Lipid metabolism > lipid degradation > fatty acid degradation > alpha-oxidation > alpha dioxygenase
Salvia bowleyana, MapMan bin assignment (PLAZA 5.0)

Identifier: 5.7.3.4.1
Parent bin: Lipid metabolism > lipid degradation > fatty acid degradation > alpha-oxidation

Genes assigned to this bin (1):
- SalBow1G6069
